A KEGG organism pathway
Organism: Streptococcus anginosus SA1 (Prokaryotes > Bacteria > Bacilli > Streptococcus)
Genes are placed on KEGG's reference pathway by orthology. The organism may not use every step.

Reactions:
* 1D-myo-Inositol 3-phosphate => myo-Inositol. 1D-myo-Inositol 3-phosphate + H2O <=> myo-Inositol + Orthophosphate (R01187, EC 3.1.3.25). Catalysed by myo-inositol-1(or 4)-monophosphatase: DK43_04500.
* Inositol 1-phosphate => myo-Inositol. Inositol 1-phosphate + H2O <=> myo-Inositol + Orthophosphate (R01185, EC 3.1.3.25). Catalysed by myo-inositol-1(or 4)-monophosphatase: DK43_04500.
* Glycerone phosphate => D-Glyceraldehyde 3-phosphate. D-Glyceraldehyde 3-phosphate <=> Glycerone phosphate (R01015, EC 5.3.1.1). Catalysed by triosephosphate isomerase (TIM): DK43_00165, DK43_03565.
* myo-Inositol 4-phosphate => myo-Inositol. myo-Inositol 4-phosphate + H2O <=> myo-Inositol + Orthophosphate (R01186, EC 3.1.3.25). Catalysed by myo-inositol-1(or 4)-monophosphatase: DK43_04500.

This pathway is Inositol phosphate metabolism - Streptococcus anginosus SA1.
KEGG pathway sans00562
Class: Metabolism > Carbohydrate metabolism
